A KEGG organism pathway
Organism: Spiribacter salinus (Prokaryotes > Bacteria > other Gammaproteobacteria > Spiribacter)
Genes are placed on KEGG's reference pathway by orthology. The organism may not use every step.

[Reaction sequence 1]
Step 1: Pyruvate + Thiamin diphosphate => 2-(alpha-Hydroxyethyl)thiamine diphosphate. Pyruvate + Thiamin diphosphate <=> 2-(alpha-Hydroxyethyl)thiamine diphosphate + CO2 (R00014, EC 1.2.4.1). Catalysed by pyruvate dehydrogenase E1 component: SPISAL_00495, aceE (SPISAL_00215).
Step 2: 2-(alpha-Hydroxyethyl)thiamine diphosphate + Enzyme N6-(lipoyl)lysine <=> [Dihydrolipoyllysine-residue acetyltransferase] S-acetyldihydrolipoyllysine + Thiamin diphosphate (R03270, EC 1.2.4.1). Catalysed by pyruvate dehydrogenase E1 component: SPISAL_00495, aceE.
Step 3: [Dihydrolipoyllysine-residue acetyltransferase] S-acetyldihydrolipoyllysine <=> Acetyl-CoA + Enzyme N6-(dihydrolipoyl)lysine. Acetyl-CoA + Enzyme N6-(dihydrolipoyl)lysine <=> CoA + [Dihydrolipoyllysine-residue acetyltransferase] S-acetyldihydrolipoyllysine (R02569, EC 2.3.1.12). Catalysed by pyruvate dehydrogenase E2 component (dihydrolipoyllysine-residue acetyltransferase): SPISAL_00210.
Alternative to steps 1-3: Pyruvate => Acetyl-CoA. Pyruvate + CoA + NAD+ <=> Acetyl-CoA + CO2 + NADH + H+ (R00209, EC 1.2.1.104). Catalysed by pyruvate dehydrogenase E1 component: SPISAL_00495, aceE; dihydrolipoyl dehydrogenase: SPISAL_00385, SPISAL_00205; pyruvate dehydrogenase E2 component (dihydrolipoyllysine-residue acetyltransferase): SPISAL_00210.
Step 4: Enzyme N6-(dihydrolipoyl)lysine <=> Enzyme N6-(lipoyl)lysine. Enzyme N6-(dihydrolipoyl)lysine + NAD+ <=> Enzyme N6-(lipoyl)lysine + NADH + H+ (R07618, EC 1.8.1.4). Catalysed by dihydrolipoyl dehydrogenase: SPISAL_00385, SPISAL_00205.

[Reaction sequence 2]
Step 1: Phosphoenolpyruvate + CO2 => Oxaloacetate. Orthophosphate + Oxaloacetate <=> H2O + Phosphoenolpyruvate + CO2 (R00345, EC 4.1.1.31). Catalysed by phosphoenolpyruvate carboxylase: SPISAL_01030.
Step 2: Oxaloacetate <=> (S)-Malate. (S)-Malate + NAD+ <=> Oxaloacetate + NADH + H+ (R00342, EC 1.1.1.37). Catalysed by malate dehydrogenase: SPISAL_07340.

[Further reactions]
(S)-Malate <=> Pyruvate + CO2. (S)-Malate + NADP+ <=> Pyruvate + CO2 + NADPH + H+ (R00216, EC 1.1.1.40). Catalysed by malate dehydrogenase (oxaloacetate-decarboxylating)(NADP+): SPISAL_00185.
Pyruvate <=> Phosphoenolpyruvate. ATP + Pyruvate + H2O <=> AMP + Phosphoenolpyruvate + Orthophosphate (R00199, EC 2.7.9.2). Catalysed by pyruvate, water dikinase: SPISAL_05240.
Phosphoenolpyruvate => Pyruvate. ATP + Pyruvate <=> ADP + Phosphoenolpyruvate (R00200, EC 2.7.1.40). Catalysed by pyruvate kinase: SPISAL_01680.
Acetyl phosphate => Acetate. Acetyl phosphate + H2O <=> Acetate + Orthophosphate (R00317, EC 3.6.1.7). Catalysed by acylphosphatase: SPISAL_02555.
Acetate <=> Acetyl adenylate. ATP + Acetate <=> Diphosphate + Acetyl adenylate (R00316, EC 6.2.1.1). Catalysed by acetyl-CoA synthetase: SPISAL_03230.
Acetyl adenylate <=> Acetyl-CoA. Acetyl adenylate + CoA <=> AMP + Acetyl-CoA (R00236, EC 6.2.1.1). Catalysed by acetyl-CoA synthetase: SPISAL_03230.
Acetyl-CoA => Acetoacetyl-CoA. 2 Acetyl-CoA <=> CoA + Acetoacetyl-CoA (R00238, EC 2.3.1.9). Catalysed by acetyl-CoA C-acetyltransferase: SPISAL_02135.
Acetyl-CoA => (S)-Malate. (S)-Malate + CoA <=> Acetyl-CoA + H2O + Glyoxylate (R00472, EC 2.3.3.9). Catalysed by malate synthase: SPISAL_05875.
Acetyl-CoA => Malonyl-CoA. ATP + Acetyl-CoA + HCO3- <=> ADP + Orthophosphate + Malonyl-CoA (R00742, EC 6.4.1.2). Catalysed by acetyl-CoA carboxylase, biotin carboxylase subunit: SPISAL_00600; acetyl-CoA carboxylase carboxyl transferase subunit alpha: SPISAL_04420; acetyl-CoA carboxylase carboxyl transferase subunit beta: SPISAL_06445; acetyl-CoA carboxylase biotin carboxyl carrier protein: SPISAL_00605.
Acetyl-CoA => alpha-Isopropylmalate. alpha-Isopropylmalate + CoA <=> Acetyl-CoA + 3-Methyl-2-oxobutanoic acid + H2O (R01213, EC 2.3.3.13). Catalysed by 2-isopropylmalate synthase: SPISAL_02600, SPISAL_05945.
Phosphoenolpyruvate => Pyruvate. Nucleoside triphosphate + Pyruvate <=> NDP + Phosphoenolpyruvate (R02320, EC 2.7.1.40). Catalysed by pyruvate kinase: SPISAL_01680.
(S)-Malate <=> Fumarate. (S)-Malate <=> Fumarate + H2O (R01082, EC 4.2.1.2). Catalysed by fumarate hydratase, class II: SPISAL_03945.
(S)-Lactate => Pyruvate. (S)-Lactate + 2 Ferricytochrome c <=> Pyruvate + 2 Ferrocytochrome c + 2 H+ (R00196, EC 1.1.2.3). Catalysed by L-lactate dehydrogenase (cytochrome): SPISAL_03495.
Ethanol <=> Acetaldehyde. Ethanol + NADP+ <=> Acetaldehyde + NADPH + H+ (R00746, EC 1.1.1.2). Catalysed by alcohol dehydrogenase (NADP+): SPISAL_04620.
Acetaldehyde <=> Acetate. Acetaldehyde + NAD+ + H2O <=> Acetate + NADH + H+ (R00710, EC 1.2.1.3). Catalysed by aldehyde dehydrogenase (NAD+): SPISAL_05365.
Ethanol <=> Acetaldehyde. Ethanol + NAD+ <=> Acetaldehyde + NADH + H+ (R00754, EC 1.1.1.1). Catalysed by S-(hydroxymethyl)glutathione dehydrogenase / alcohol dehydrogenase: SPISAL_05170.
(R)-S-Lactoylglutathione => (R)-Lactate. (R)-S-Lactoylglutathione + H2O <=> Glutathione + (R)-Lactate (R01736, EC 3.1.2.6). Catalysed by hydroxyacylglutathione hydrolase: SPISAL_06300.
(R)-S-Lactoylglutathione <=> Methylglyoxal. (R)-S-Lactoylglutathione <=> Glutathione + Methylglyoxal (R02530, EC 4.4.1.5). Catalysed by lactoylglutathione lyase: SPISAL_07940.

The pathway described above: Pyruvate metabolism - Spiribacter salinus
KEGG pathway ssal00620
Class: Metabolism > Carbohydrate metabolism

[Modules complete in this genome]
CAM (Crassulacean acid metabolism), dark (M00168)
Pyruvate oxidation, pyruvate => acetyl-CoA (M00307)
